plastoquinol-9 biosynthesis I

Organism: Prunus avium
Source: SweetcherryCyc enzyme list, placed on PMN pathways by enzyme name (computationally predicted pathway/genome database)

Identifier: PWY-1581
Synonyms: plastoquinone biosynthesis I; plastoquinone-9 biosynthesis I; plastoquinol biosynthesis I
Pathway class: Plastoquinol Biosynthesis
Part of: superpathway of plastoquinol biosynthesis
Evidence in the reference record: computational, experimental
References: PMID 11959123, 20400515

Summary (from the reference record of this pathway):
Plastoquinone, like ubiquinone, is a benzoquinone electron carrier. Plastoquinone is a member of the photosynthetic electron transport chain and is also a cofactor involved in the desaturation of phytoene in the synthesis of carotenoid, a photosynthetic pigment. It is found in higher plants, cyanobacteria and red, brown and green algae. Plastoquinone was isolated originally in in 1946 from alfalfa, but was not identified at the time. It was rediscovered in 1959 and its structure described in the same year (see [PMID 7022156]). The pathway for the biosynthesis of plastoquinone in plants starts with 3-(4-hydroxyphenyl)pyruvate, which is converted to homogentisate. homogentisate is a branching point in the formation of plastoquinones and tocopherols. The committed step in plastoquinone biosynthesis is condensation of homogentisate and all-trans-nonaprenyl diphosphate, which is catalyzed by homogentisate solanyltransferase. A different enzyme (homogentisate phytyltransferase) catalyzes the condensation of homogentisate with phytyl diphosphate, the committed step for biosynthesis of tocopherols (see vitamin E biosynthesis (tocopherols)). There is some indication that the pathway for plastoquinone biosynthesis in cyanobacteria may be different than that of plants. Inactivation of the cyanobacterial MONOMER-13901, which catalyzes the conversion of 3-(4-hydroxyphenyl)pyruvate to homogentisate, while abolishing tocopherol biosynthesis, had no effect on the synthesis of plastoquinone [PMID 12123828]. This finding suggests that plastoquinone may be synthesized in cyanobacteria by a different pathway. However, such an alternative pathway has not been described.

Reactions in order:
1. 3-(4-hydroxyphenyl)pyruvate + dioxygen => CO2 + homogentisate (EC 1.13.11.27; 4-HYDROXYPHENYLPYRUVATE-DIOXYGENASE-RXN)
   enzyme: 4-hydroxyphenylpyruvate dioxygenase, encoded by PAV_SC0001215.1_G350.1.MK
2. all-trans-nonaprenyl diphosphate + homogentisate + H+ => 2-methyl-6-all-trans-nonaprenyl-1,4-benzoquinol + CO2 + diphosphate (EC 2.5.1.117; RXN-2761)
   enzyme: homogentisate solanyltransferase, encoded by PAV_SC0000112.1_G050.1.MK, PAV_SC0003142.1_G010.1.MK
3. S-adenosyl-L-methionine + 2-methyl-6-all-trans-nonaprenyl-1,4-benzoquinol => plastoquinol-9 + S-adenosyl-L-homocysteine + H+ (EC 2.1.1.295; RXN-2762)
   enzyme: 2-methyl-6-solanyl-1,4-benzoquinone methyltransferase, encoded by PAV_SC0000775.1_G200.1.MK, PAV_SC0000983.1_G400.1.MK, PAV_CO4017143.1_G010.1.MK

Genes (6): PDS1, PAV_SC0000112.1_G050.1.MK, PAV_SC0003142.1_G010.1.MK, PAV_SC0000775.1_G200.1.MK, PAV_SC0000983.1_G400.1.MK, PAV_CO4017143.1_G010.1.MK
